# Cell wall organisation > pectin > modification and degradation > pectin acetylation > polysaccharide O-acetyltransferase (TBR)

Organism: Beta vulgaris subsp. vulgaris
Source: MapMan bin assignment (MapMan store resource 534)

Genes assigned to this bin (8):
bv3_047970_syze, bv3_047980_ftmn, bv3_059990_txfh, bv3_069740_pesm, bv4_071550_uaya, bv5_121840_jrsc, bv6_148510_uguf, bv8_190140_tmcn

Identifier: 21.3.5.4.2
Parent bin: Cell wall organisation > pectin > modification and degradation > pectin acetylation
